AMP biosynthesis via salvage pathway in Legionella wadsworthii

Class: Purine metabolism. Proteins placed by automatic annotation (unreviewed entries).

Sub-pathway: AMP from ADP
Step 1 of 1: adenylate kinase (EC 2.7.4.3). Genes: adk (NCTC11532_01620, A0A378LRQ2)
  AMP + ATP = 2 ADP [RHEA:12973]
